Organism: Oryza rufipogon

Inferred computationally, by protein orthology, from the curated rice pathway; names of forms and residue numbers follow that pathway's proteins.

Steps in order:

Step 1. chorismate mutase
Equation: CRSM [plastid stroma] -> prephenate [cytosol]
Catalyst: chorismate mutase [cytosol], chorismate mutase activity (EC 5.4.99.5)
Where:
  CRSM = chorismic acid
  prephenate = prephenic acid
  chorismate mutase = any of ORUFI02G06260, ORUFI01G35210, ORUFI12G18610, ORUFI08G18110
Next: step 2

Step 2. prephenate dehydratase
Equation: prephenate -> phenylpyruvate + H2O + CO2
Compartment: cytosol
Catalyst: prephenate dehydratase, prephenate dehydratase activity (EC 4.2.1.51)
Where:
  phenylpyruvate = keto-phenylpyruvic acid
  prephenate dehydratase = any of ORUFI07G16470, ORUFI09G21470, ORUFI10G17290, ORUFI07G28380, ORUFI03G13820, ORUFI04G12770
Next: step 3

Step 3. aromatic amino acid transferase
Equation: phenylpyruvate + L-Glu -> L-Phe + 2OG
Compartment: cytosol
Catalyst: aminotransferase / tyrosine aminotransferase, aromatic-amino-acid:2-oxoglutarate transaminase activity (EC 2.6.1.57)
Where:
  L-Glu = L-glutamate(1-)
  L-Phe = L-phenylalanine zwitterion
  2OG = 2-oxoglutarate(2-)
  aminotransferase / tyrosine aminotransferase = any of ORUFI02G13550, ORUFI02G13570, ORUFI11G17870, ORUFI06G14840, ORUFI11G22960
Leads on, in another pathway, to: Conversion of cytosolic phenylpyruvate into phenylacetaldehyde; Phenylalanine ammonia-lyase

Members (15): ORUFI01G35210, ORUFI02G06260, ORUFI02G13550, ORUFI02G13570, ORUFI03G13820, ORUFI04G12770, ORUFI06G14840, ORUFI07G16470, ORUFI07G28380, ORUFI08G18110, ORUFI09G21470, ORUFI10G17290, ORUFI11G17870, ORUFI11G22960, ORUFI12G18610

Name of the pathway: Phenylalanine biosynthesis I
Plant Reactome R-ORU-1119389; GO: obsolete L-phenylalanine biosynthetic process from chorismate via phenylpyruvate (GO:0033585)

Part of: Amino acid biosynthesis